Oxidative phosphorylation - Acidiphilium cryptum
KEGG pathway acr00190
Organism: Acidiphilium cryptum (Prokaryotes > Bacteria > Alphaproteobacteria > Acidiphilium)
The steps and any description are KEGG's general ones. This genome's genes are matched to them by orthology.
Class: Metabolism > Energy metabolism

Reactions
- Succinate + Quinone => Fumarate + Hydroquinone. Quinone + Succinate <=> Hydroquinone + Fumarate (R02164, EC 1.3.5.1). Catalysed by succinate dehydrogenase flavoprotein subunit: Acry_1881; succinate dehydrogenase iron-sulfur subunit: Acry_1882; succinate dehydrogenase cytochrome b subunit: Acry_1879; succinate dehydrogenase membrane anchor subunit: Acry_1880.
- Ubiquinone + NADH + H+ => Ubiquinol + NAD+. Ubiquinone + NADH + H+ + 4 H+ <=> Ubiquinol + NAD+ + 4 H+ (R11945, EC 7.1.1.2). Catalysed by NADH-quinone oxidoreductase subunit A: Acry_0921, Acry_1120; NADH-quinone oxidoreductase subunit B: Acry_0922, Acry_1119; NADH-quinone oxidoreductase subunit C: Acry_0923; NADH-quinone oxidoreductase subunit D: Acry_0924; NADH-quinone oxidoreductase subunit E: Acry_0925, Acry_1117; NADH-quinone oxidoreductase subunit F: Acry_1116, Acry_0926; NADH-quinone oxidoreductase subunit G: Acry_0927, Acry_1115; NADH-quinone oxidoreductase subunit H: Acry_1114, Acry_0928; NADH-quinone oxidoreductase subunit I: Acry_1113, Acry_0929; NADH-quinone oxidoreductase subunit J: Acry_0930, Acry_1112; NADH-quinone oxidoreductase subunit K: Acry_0931, Acry_1111; NADH-quinone oxidoreductase subunit L: Acry_0932, Acry_1110; NADH-quinone oxidoreductase subunit M: Acry_1109, Acry_0933; NADH-quinone oxidoreductase subunit N: Acry_1108, Acry_0934; NADH-quinone oxidoreductase subunit C/D: Acry_1118.

Other genes on the map
- Acry_2945: Cytochrome b/b6, N-terminal domain protein [K00412]
- Acry_2946: cytochrome c1 [K00413]
- Acry_2165: protoheme IX farnesyltransferase [K02257; EC 2.5.1.141]
- Acry_2164: cytochrome c oxidase, subunit III [K02276; EC 7.1.1.9]
- Acry_2166: Cytochrome-c oxidase [K02274; EC 7.1.1.9]
- Acry_2167: cytochrome c oxidase, subunit II [K02275; EC 7.1.1.9]
- Acry_1225: cytochrome oxidase assembly [K02259; EC 1.17.99.9]
- Acry_1224: cytochrome oxidase assembly [K02259; EC 1.17.99.9]
- Acry_1094: cytochrome bo3 quinol oxidase subunit 3 [K02299]
- Acry_1095: cytochrome bo3 quinol oxidase subunit 1 apoprotein [K02298; EC 7.1.1.3]
- Acry_1096: cytochrome bo3 quinol oxidase subunit 2 [K02297; EC 7.1.1.3]
- Acry_2040: cytochrome bd quinol oxidase subunit 1 apoprotein [K00425; EC 7.1.1.7]
- Acry_1635: cytochrome bd quinol oxidase subunit 1 apoprotein [K00425; EC 7.1.1.7]
- Acry_1634: cytochrome bd quinol oxidase subunit 2 apoprotein [K00426; EC 7.1.1.7]
- Acry_2039: cytochrome bd quinol oxidase subunit 2 apoprotein [K00426; EC 7.1.1.7]
- Acry_2099: cytochrome c, class I [K08738]
- Acry_3471: cytochrome c, class I [K08738]
- Acry_2792: cytochrome c, class I [K08738]
- Acry_1679: ATP synthase F1 subcomplex alpha subunit [K02111; EC 7.1.2.2, 7.2.2.1]
- Acry_1681: ATP synthase F1 subcomplex beta subunit [K02112; EC 7.1.2.2, 7.2.2.1]
- Acry_1680: ATP synthase F1 subcomplex gamma subunit [K02115]
- Acry_1678: ATP synthase F1 subcomplex delta subunit [K02113]
- Acry_1682: ATP synthase F1 subcomplex epsilon subunit [K02114]
- Acry_0397: ATP synthase F0 subcomplex A subunit [K02108]
- Acry_0395: H+-transporting two-sector ATPase, B/B' subunit [K02109]
- Acry_0394: H+-transporting two-sector ATPase, B/B' subunit [K02109]
- Acry_3206: plasma-membrane proton-efflux P-type ATPase [K01535; EC 7.1.2.1]
- Acry_2488: Inorganic diphosphatase [K01507; EC 3.6.1.1]
- Acry_2534: Polyphosphate kinase [K00937; EC 2.7.4.1]

Modules complete in this genome
- NADH:quinone oxidoreductase, prokaryotes (M00144)
- Succinate dehydrogenase, prokaryotes (M00149)
- Cytochrome c oxidase, prokaryotes (M00155)
